Organism: Sanguibacter inulinus. Proteins placed by automatic annotation (unreviewed entries).

Sub-pathway: (S)-lactate from pyruvate
Step 1 of 1: L-lactate dehydrogenase (EC 1.1.1.27). Genes: ldh (HZZ10_12945, A0A853EVF7)
  (S)-lactate + NAD(+) = pyruvate + NADH + H(+) [RHEA:23444]

Pathway: pyruvate fermentation to lactate (fermentation) in Sanguibacter inulinus.
